A KEGG organism pathway
Organism: Sinorhizobium prairiense (Prokaryotes > Bacteria > Alphaproteobacteria > Sinorhizobium)
Projected from a reference pathway through KEGG orthologs, so not all of it need apply to this organism.
Only part of this genome's gene assignments is listed here.

Reactions
* Sulfate <=> Adenylyl sulfate. ATP + Sulfate <=> Diphosphate + Adenylyl sulfate (R00529, EC 2.7.7.4). Catalysed by bifunctional enzyme CysN/CysC: nodQ (N0Q91_00430); sulfate adenylyltransferase subunit 1: cysN (N0Q91_13190); sulfate adenylyltransferase subunit 2: cysD (N0Q91_00435), cysD (N0Q91_13185), cysD (N0Q91_29340).
* Adenylyl sulfate => 3'-Phosphoadenylyl sulfate. ATP + Adenylyl sulfate <=> ADP + 3'-Phosphoadenylyl sulfate (R00509, EC 2.7.1.25). Catalysed by bifunctional enzyme CysN/CysC: nodQ.
* L-Serine => O-Acetyl-L-serine. L-Serine + Acetyl-CoA <=> O-Acetyl-L-serine + CoA (R00586, EC 2.3.1.30). Catalysed by serine O-acetyltransferase: cysE (N0Q91_10345).
* 3'-Phosphoadenylyl sulfate => Adenylyl sulfate. 3'-Phosphoadenylyl sulfate + H2O <=> Adenylyl sulfate + Orthophosphate (R00508, EC 3.1.3.7). Catalysed by 3'(2'), 5'-bisphosphate nucleotidase: cysQ (N0Q91_05010), cysQ (N0Q91_29350).
* O-Succinyl-L-homoserine + Hydrogen sulfide => Succinate + L-Homocysteine. O-Succinyl-L-homoserine + Hydrogen sulfide <=> L-Homocysteine + Succinate (R01288, EC 2.5.1.48, 2.5.1.-). Catalysed by cystathionine gamma-synthase: metB (N0Q91_17510); O-succinylhomoserine sulfhydrylase: N0Q91_15350.

Other genes on the map
* cysT (N0Q91_29260): sulfate/thiosulfate transport system permease protein [K02046]
* tauA (N0Q91_30520): taurine transport system substrate-binding protein [K15551]

This pathway is Sulfur metabolism - Sinorhizobium prairiense.
KEGG pathway spre00920
Class: Metabolism > Energy metabolism
